L-lysine biosynthesis via DAP pathway in Halalkalibacter akibai JCM 9157

Class: Amino-acid biosynthesis. Proteins placed by automatic annotation (unreviewed entries).

Sub-pathway: (S)-tetrahydrodipicolinate from L-aspartate
Step 1 of 4: aspartate kinase (EC 2.7.2.4). Genes: JCM9157_528 (W4QQC1), JCM9157_1972 (W4QS11), JCM9157_3231 (W4QVB7)
  L-aspartate + ATP = 4-phospho-L-aspartate + ADP [RHEA:23776]
Step 2 of 4: aspartate-semialdehyde dehydrogenase (EC 1.2.1.11). Genes: asd (JCM9157_3230, W4QXN9)
  L-aspartate 4-semialdehyde + phosphate + NADP(+) = 4-phospho-L-aspartate + NADPH + H(+) [RHEA:24284]
Step 3 of 4: 4-hydroxy-tetrahydrodipicolinate synthase (EC 4.3.3.7). Genes: dapA (JCM9157_1720, W4QTI9), dapA (JCM9157_3232, W4QVH1)
  L-aspartate 4-semialdehyde + pyruvate = (2S,4S)-4-hydroxy-2,3,4,5-tetrahydrodipicolinate + H2O + H(+) [RHEA:34171]
Step 4 of 4: 4-hydroxy-tetrahydrodipicolinate reductase (EC 1.17.1.8). Genes: dapB (JCM9157_1649, W4QR68)
  (S)-2,3,4,5-tetrahydrodipicolinate + NAD(+) + H2O = (2S,4S)-4-hydroxy-2,3,4,5-tetrahydrodipicolinate + NADH + H(+) [RHEA:35323]
  (S)-2,3,4,5-tetrahydrodipicolinate + NADP(+) + H2O = (2S,4S)-4-hydroxy-2,3,4,5-tetrahydrodipicolinate + NADPH + H(+) [RHEA:35331]

Sub-pathway: LL-2,6-diaminopimelate from (S)-tetrahydrodipicolinate (acetylase route)
Step 1 of 3: tetrahydrodipicolinate N-acetyltransferase (EC 2.3.1.89). Genes: dapH (JCM9157_792, W4QPB8)
  (S)-2,3,4,5-tetrahydrodipicolinate + acetyl-CoA + H2O = L-2-acetamido-6-oxoheptanedioate + CoA [RHEA:13085]
Step 3 of 3: N-acetyldiaminopimelate deacetylase (EC 3.5.1.47). Genes: JCM9157_794 (W4QQZ3)
  N-acetyl-(2S,6S)-2,6-diaminopimelate + H2O = (2S,6S)-2,6-diaminopimelate + acetate [RHEA:20405]

Sub-pathway: DL-2,6-diaminopimelate from LL-2,6-diaminopimelate
Step 1 of 1: diaminopimelate epimerase (EC 5.1.1.7). Genes: dapF (JCM9157_283, W4QMZ1)
  (2S,6S)-2,6-diaminopimelate = meso-2,6-diaminopimelate [RHEA:15393]

Sub-pathway: L-lysine from DL-2,6-diaminopimelate
Step 1 of 1: diaminopimelate decarboxylase (EC 4.1.1.20). Genes: lysA (JCM9157_3986, W4QYM3)
  meso-2,6-diaminopimelate + H(+) = L-lysine + CO2 [RHEA:15101]
